A KEGG organism pathway
Organism: Vollenhovia emeryi (Eukaryotes > Animals > Insects > Hymenoptera)
Projected from a reference pathway through KEGG orthologs, so not all of it need apply to this organism.

Reactions:
- Phenylpyruvate <=> L-Phenylalanine. L-Phenylalanine + 2-Oxoglutarate <=> Phenylpyruvate + L-Glutamate (R00694, EC 2.6.1.1, 2.6.1.5). Catalysed by aspartate aminotransferase: 105558888; tyrosine aminotransferase: Tat (105562064); aspartate aminotransferase, cytoplasmic: Got1 (105560396); aspartate aminotransferase, mitochondrial: Got2 (105562821).
- Phenylpyruvate => 2-Hydroxyphenylacetate. Phenylpyruvate + Oxygen <=> 2-Hydroxyphenylacetate + CO2 (R01372, EC 1.13.11.27). Catalysed by 4-hydroxyphenylpyruvate dioxygenase: Hpd (105561361).
- L-Phenylalanine => Phenethylamine. L-Phenylalanine <=> Phenethylamine + CO2 (R00699, EC 4.1.1.28). Catalysed by aromatic-L-amino-acid/L-tryptophan decarboxylase: 105557138, Ddc (105562055).
- L-Phenylalanine => L-Tyrosine. Tetrahydrobiopterin + L-Phenylalanine + Oxygen <=> Dihydrobiopterin + L-Tyrosine + H2O (R01795, EC 1.14.16.1). Catalysed by phenylalanine-4-hydroxylase: Hn (105567274).

The pathway described above: Phenylalanine metabolism - Vollenhovia emeryi
KEGG pathway vem00360
Class: Metabolism > Amino acid metabolism
